# Redox homeostasis > glutathione-based redox regulation > glutathione degradation > gamma-glutamyl cyclotransferase

Organism: Saccharum spontaneum
Source: MapMan bin assignment (PLAZA 5.0)

Genes assigned to this bin (9):
Sspon.04G0012620-1A, Sspon.04G0012620-1P, Sspon.04G0012620-2B, Sspon.04G0012620-2P, Sspon.05G0010380-1A, Sspon.05G0010380-1P, Sspon.05G0010380-2C, Sspon.05G0010380-3D, Sspon.05G0010390-1A

Identifier: 10.3.2.1
Parent bin: Redox homeostasis > glutathione-based redox regulation > glutathione degradation
